Organism: Saccharothrix texasensis. Proteins placed by automatic annotation (unreviewed entries).

Sub-pathway: sirohydrochlorin from precorrin-2
Step 1 of 1: precorrin-2 dehydrogenase (EC 1.3.1.76). Genes: EDD40_6196 (A0A3N1HE32)
  precorrin-2 + NAD(+) = sirohydrochlorin + NADH + 2 H(+) [RHEA:15613]

Pathway: siroheme biosynthesis (porphyrin-containing compound metabolism) in Saccharothrix texasensis.
